4-aminobutanoate degradation I

Organism: Thellungiella parvula
Source: TparvulaCyc enzyme list, placed on PMN pathways by enzyme name (computationally predicted pathway/genome database)

Reaction steps:
1. 4-aminobutanoate + 2-oxoglutarate => succinate semialdehyde + L-glutamate (EC 2.6.1.19; GABATRANSAM-RXN)
   enzyme: 4-aminobutyrate aminotransferase, encoded by TP3G20000
2. succinate semialdehyde + H2O + NAD+ => succinate + NADH + 2 H+ (EC 1.2.1.24; SUCCINATE-SEMIALDEHYDE-DEHYDROGENASE-RXN)
   enzyme: succinate semialdehyde dehydrogenase (NAD+), encoded by TP5G34490

Genes (2): TP3G20000, TP5G34490

Identifier: PWY-6535
Synonyms: γ-amino-butyrate shunt; GABA degradation; 4-aminobutyrate degradation I; 4-aminobutanoic acid degradation I
Pathway class: 4-Aminobutanoate Degradation
Part of: GABA shunt II
Linked pathways: 4-aminobutanoate -> putrescine degradation I -> putrescine degradation II; succinate -> TCA cycle I (prokaryotic)
Evidence in the reference record: experimental

Summary (from the reference record of this pathway):
General Background 4-aminobutanoate (GABA) is the major inhibitory neurotransmitter in the mammalian brain. Recent findings suggest that GABA has a role as a signal molecule in plants as well [PMID 15003233]. In animals and plants GABA is produced by the cytosolic enzyme glutamate decarboxylase. The most common path for GABA degradation involves transamination to succinate semialdehyde, followed by oxidation to succinate. Diiferent variants of both enzymes are known. The amino-group acceptor for the transamination can be either 2-oxoglutarate (e.g. in mammalian brain [PMID 13044808]) or pyruvate (e.g. in the plant Arabidopsis thaliana ler ). Different variants of the second enzyme, succinate semialdehyde dehydrogenase, were shown to possess different cofactor requirement, for either NAD+, NADP+, or NAD(P)+. The action of glutamate decarboxylase, γ-aminobutyrate aminotransferase and succinate semialdehyde dehydrogenase, combined, defines a short pathway known as the "GABA shunt", since it can channel glutamate into the TCA cycle I (prokaryotic), bypassing two steps of that cycle. While there is no evidence for a special role for GABA in bacteria, the capabillity to degrade it exists in many strains. GABA is present in the environment as a product of plant and animal tissue decay, and many bacteria can synthesize GABA as an intermediate in the degradation of putrescine (see putrescine degradation). The first indication for a bacterial pathway for GABA degradation was found in Pseudomonas fluorescens [PMID 13654294, 13654295]. While some organisms, like Pseudomonas fluorescens, can grow on GABA as the sole carbon and nitrogen source, others, such as Bacillus subtilis, can grow on it only as a nitrogen source [PMID 8951816, 12123465]. About This Pathway This variant of the pathway includes a 2-oxoglutarate-dependent 4-aminobutyrate transaminase and an NAD+-dependent dehydrogenase. This combination of enzymes has been documented in bacteria and animals and in some plants. The transaminase found in animals and bacteria utilizes 2-oxoglutarate (e.g. in mammalian brain [PMID 13044808]). While this form of enzyme appears to be a minor form in plants, studies of ripening tomatoes have shown that in this plant 2-oxoglutarate-dependent activity is significantly higher (4200 times) than pyruvate-dependent activity [PMID 18713763]. Regarding the hydrogenase, NAD-specific variant have been studied from many bacteria, fungi, plants and animals [PMID 6995433, 18713763, 3190233].
